NAD(+) biosynthesis in Pannonibacter indicus

Class: Cofactor biosynthesis. Proteins placed by automatic annotation (unreviewed entries).

Sub-pathway: iminoaspartate from L-aspartate (dehydrogenase route)
Step 1 of 1: aspartate dehydrogenase (EC 1.4.1.21). Genes: nadX (Ga0061067_10521, A0A0K6HYW1)
  L-aspartate + NADP(+) + H2O = oxaloacetate + NH4(+) + NADPH + H(+) [RHEA:11784]
  L-aspartate + NAD(+) + H2O = oxaloacetate + NH4(+) + NADH + H(+) [RHEA:11788]

Sub-pathway: iminoaspartate from L-aspartate (oxidase route)
Step 1 of 1: L-aspartate oxidase (EC 1.4.3.16). Genes: Ga0061067_103398 (A0A0K6HW01)
  L-aspartate + O2 = iminosuccinate + H2O2 [RHEA:25876]

Sub-pathway: quinolinate from L-kynurenine
Step 2 of 3: kynureninase (EC 3.7.1.3). Genes: kynU (Ga0061067_103131, A0A0K6HU01)
  3-hydroxy-L-kynurenine + H2O = 3-hydroxyanthranilate + L-alanine + H(+) [RHEA:25143]
  L-kynurenine + H2O = anthranilate + L-alanine + H(+) [RHEA:16813]
Step 3 of 3: 3-hydroxyanthranilate 3,4-dioxygenase (EC 1.13.11.6). Genes: nbaC (Ga0061067_10527, A0A0K6HZ48)
  3-hydroxyanthranilate + O2 = (2Z,4Z)-2-amino-3-carboxymuconate 6-semialdehyde [RHEA:17953]

Sub-pathway: quinolinate from iminoaspartate
Step 1 of 1: quinolinate synthase (EC 2.5.1.72). Genes: nadA (Ga0061067_103399, A0A0K6HVS6)
  iminosuccinate + dihydroxyacetone phosphate = quinolinate + phosphate + 2 H2O + H(+) [RHEA:25888]

Sub-pathway: nicotinate D-ribonucleotide from quinolinate
Step 1 of 1: nicotinate-nucleotide diphosphorylase (carboxylating) (EC 2.4.2.19). Genes: Ga0061067_103397 (A0A0K6HVS1)
  nicotinate beta-D-ribonucleotide + CO2 + diphosphate = quinolinate + 5-phospho-alpha-D-ribose 1-diphosphate + 2 H(+) [RHEA:12733]

Sub-pathway: deamido-NAD(+) from nicotinate D-ribonucleotide
Step 1 of 1: nicotinate-nucleotide adenylyltransferase (EC 2.7.7.18). Genes: nadD (Ga0061067_102110, A0A0K6HPB3)
  nicotinate beta-D-ribonucleotide + ATP + H(+) = deamido-NAD(+) + diphosphate [RHEA:22860]

Sub-pathway: NAD(+) from deamido-NAD(+) (L-Gln route)
Step 1 of 1: NAD(+) synthase (glutamine-hydrolyzing) (EC 6.3.5.1). Genes: nadE (Ga0061067_10590, A0A0K6HZF6)
  deamido-NAD(+) + L-glutamine + ATP + H2O = L-glutamate + AMP + diphosphate + NAD(+) + H(+) [RHEA:24384]
